MapMan bin: Polyamine metabolism > polyamine conjugation > spermidine disinapoyl transferase
Species: Durio zibethinus
Database: MapMan bin assignment (PLAZA 5.0)
Identifier: 8.4.1
Parent bin: Polyamine metabolism > polyamine conjugation

Genes assigned to this bin (1):
- Duzib106G0313
